BCL2L11
Organism: Homo sapiens
Evidence: text mining, prediction, high-throughput screens or automatic expansion of pathway diagrams; not curated as such by hand
Identifier: O43521
Protein name: Bcl-2-like protein 11

Text-mined or predicted regulation:
1. CDK2 (Cyclin-dependent kinase 2) acts on BCL2L11 [NetworKIN; PMID 17570479]
2. FSTL1 (Follistatin-related protein 1) acts on BCL2L11 [REACH; PMID 26716515]
3. GSK3B (Glycogen synthase kinase-3 beta) acts on BCL2L11 [NetworKIN; PMID 17570479]
4. IGF1 (Insulin-like growth factor 1) acts on BCL2L11 [REACH; PMID 32050589]
5. LIMS1 (LIM and senescent cell antigen-like-containing domain protein 1) acts on BCL2L11 [REACH; PMID 26405162]
6. PIM2 (Serine/threonine-protein kinase pim-2) acts on BCL2L11 [Sparser; PMID 27770661]
7. PRKCA (Protein kinase C alpha type) acts on BCL2L11 [NetworKIN; PMID 17570479]
8. PRKDC (DNA-dependent protein kinase catalytic subunit) acts on BCL2L11 [NetworKIN; PMID 17570479]
9. DNMT1 (DNA (cytosine-5)-methyltransferase 1) induces transcription of BCL2L11 [ExTRI; PMID 17626006, 23394612]
10. MYC (Myc proto-oncogene protein) induces transcription of BCL2L11 [ENCODE-proximal, ExTRI, GEREDB; PMID 16169462, 21899728]
11. TP53 (Cellular tumor antigen p53) represses transcription of BCL2L11 [GEREDB; PMID 19427386, 20124456]
12. ZBTB7A (Zinc finger and BTB domain-containing protein 7A) induces transcription of BCL2L11 [ExTRI; PMID 19853566, 22754333]
13. CEBPD (CCAAT/enhancer-binding protein delta) induces transcription of BCL2L11 [ExTRI; PMID 22347430]
14. EZH2 (Histone-lysine N-methyltransferase EZH2) induces transcription of BCL2L11 [ExTRI; PMID 23394612]
15. MYB (Transcriptional activator Myb) induces transcription of BCL2L11 [ExTRI; PMID 16162916]
16. NFE2L2 (Nuclear factor erythroid 2-related factor 2) induces transcription of BCL2L11 [ExTRI; PMID 24310875]
17. SMAD4 (SMAD family member 4) induces transcription of BCL2L11 [GEREDB; PMID 15886208]
18. SMAD7 (SMAD family member 7) induces transcription of BCL2L11 [GEREDB; PMID 15708859]
19. SPI1 (Transcription factor PU.1) induces transcription of BCL2L11 [ExTRI, PAZAR, DoRothEA confidence D; PMID 23852375]
20. STAT5A (Signal transducer and activator of transcription 5A) induces transcription of BCL2L11 [ExTRI; PMID 24825007]
21. Transcription factors without a cited paper, each regulates transcription of BCL2L11: BACH1, CEBPA, CTCF, ETS1, FOXA1, GATA2, GATA3, HNF4A, MITF, PRDM14, STAT1, TFAP2C, ZNF263 [PAZAR, DoRothEA confidence D]; BCL6, CXXC4, FOXK1, HBP1, HMGN3, KLF1, KMT2A, MBD2, MBD3, NFYB, NRF1, RFX5, SOX13, SP4, TCF3, TGIF2, THAP1, ZEB1 [ReMap, DoRothEA confidence D]; MAFK, TAF1 [ENCODE-proximal]
22. Phosphorylation at Ser44 by CDK2 [KEA; PMID 17570479]
23. Phosphorylation at Ser55 by CDK1 [KEA; PMID 17570479]; MAPK14 [KEA; PMID 17570479]; GSK3B [KEA; PMID 17570479]
24. Phosphorylation at Thr56 by CDK1 [KEA; PMID 17570479]; MAPK14 [KEA; PMID 17570479]
25. Phosphorylation at Ser58 by CDK2 [KEA; PMID 17570479]
26. Phosphorylation at Ser69 by BCL2L1 [REACH; PMID 23977393]; FSTL1 [REACH; PMID 26716515]; LIMS1 [REACH; PMID 26405162]; BCL2L11 [REACH; PMID 21739479]; IGF1 [REACH; PMID 32050589]; PIM2 [Sparser; PMID 27770661]; CDK2 [KEA; PMID 17570479]; GSK3B [KEA; PMID 17570479]
27. Phosphorylation at Ser73 by MAPK14 [KEA; PMID 17570479]; CDK2 [KEA; PMID 17570479]
28. Phosphorylation at Ser77 by FSTL1 [REACH; PMID 26716515]; BCL2 [REACH; PMID 25563557]
29. Phosphorylation at Ser87 by MCL1 [REACH; PMID 23977393]
30. Phosphorylation at Ser104 by MAPK14 [KEA; PMID 17570479]; GSK3B [KEA; PMID 17570479]
31. Phosphorylation at Thr116 by MAPK14 [KEA; PMID 17570479]; CDK2 [KEA; PMID 17570479]
32. Phosphorylation at Ser118 by CDK1 [KEA; PMID 17570479]